Gluconeogenesis in Parasutterella excrementihominis YIT 11859

Class: Carbohydrate biosynthesis. Proteins placed by automatic annotation (unreviewed entries).

Member: pyruvate, water dikinase (EC 2.7.9.2). Genes: HMPREF9439_00058 (F3QGL9)
  pyruvate + ATP + H2O = phosphoenolpyruvate + AMP + phosphate + 2 H(+) [RHEA:11364]
Member: glucose-6-phosphate isomerase (EC 5.3.1.9). Genes: pgi (HMPREF9439_01308, F3QK51)
  alpha-D-glucose 6-phosphate = beta-D-fructose 6-phosphate [RHEA:11816]
Member: triose-phosphate isomerase (EC 5.3.1.1). Genes: tpiA (HMPREF9439_02148, F3QMH3)
  D-glyceraldehyde 3-phosphate = dihydroxyacetone phosphate [RHEA:18585]
Member: phosphoenolpyruvate carboxykinase (ATP) (EC 4.1.1.49). Genes: pckA (HMPREF9439_02646, F3QNV9)
  oxaloacetate + ATP = phosphoenolpyruvate + ADP + CO2 [RHEA:18617]
